Cell cycle organisation > DNA replication > preinitiation > MCM replicative DNA helicase complex > component MCM4
Oryza brachyantha, MapMan bin assignment (PLAZA 5.0)

Identifier: 13.2.1.2.3
Parent bin: Cell cycle organisation > DNA replication > preinitiation > MCM replicative DNA helicase complex

Genes assigned to this bin (1):
- LOC102718231 (DNA replication licensing factor MCM4)
